S-adenosylmethioninamine biosynthesis in Gluconacetobacter azotocaptans

Class: Amine and polyamine biosynthesis. Proteins placed by automatic annotation (unreviewed entries).

Sub-pathway: S-adenosylmethioninamine from S-adenosyl-L-methionine
Step 1 of 1: adenosylmethionine decarboxylase (EC 4.1.1.50). Genes: speD (HLH34_06085, A0A7W4JRE0)
  S-adenosyl-L-methionine + H(+) = S-adenosyl 3-(methylsulfanyl)propylamine + CO2 [RHEA:15981]
